Pathway: Fatty acid elongation - Pleuronectes platessa (European plaice)
KEGG pathway pplt00062
Organism: Pleuronectes platessa (European plaice) (Eukaryotes > Animals > Fishes > other Teleostei)
The steps and any description are KEGG's general ones. This genome's genes are matched to them by orthology.
Class: Metabolism > Lipid metabolism

Fatty acid elongation in mitochondria (module M00085, complete in this genome)
1) Acyl-CoA + Acetyl-CoA => 3-Oxoacyl-CoA. Acyl-CoA + Acetyl-CoA <=> CoA + 3-Oxoacyl-CoA (R00391, EC 2.3.1.16). Catalysed by acetyl-CoA acyltransferase 2: acaa2 (128438202); acetyl-CoA acyltransferase: hadhb (128460014).
2) 3-Oxoacyl-CoA <=> (3S)-3-Hydroxyacyl-CoA. (3S)-3-Hydroxyacyl-CoA + NAD+ <=> 3-Oxoacyl-CoA + NADH + H+ (R01778, EC 1.1.1.211, 1.1.1.35). Catalysed by 3-hydroxyacyl-CoA dehydrogenase: hadh (128437277); enoyl-CoA hydratase / long-chain 3-hydroxyacyl-CoA dehydrogenase: hadhab (128450671).
3) (3S)-3-Hydroxyacyl-CoA <=> trans-2,3-Dehydroacyl-CoA. (3S)-3-Hydroxyacyl-CoA <=> trans-2,3-Dehydroacyl-CoA + H2O (R02685, EC 4.2.1.17). Catalysed by enoyl-CoA hydratase: echs1 (128453208); enoyl-CoA hydratase / long-chain 3-hydroxyacyl-CoA dehydrogenase: hadhab.
4) trans-2,3-Dehydroacyl-CoA => Acyl-CoA. Acyl-CoA + NADP+ <=> trans-2,3-Dehydroacyl-CoA + NADPH + H+ (R07162, EC 1.3.1.38). Catalysed by mitochondrial enoyl-[acyl-carrier protein] reductase / trans-2-enoyl-CoA reductase: mecr (128449185).
5) From the substrate of step 1: Butanoyl-CoA + Acetyl-CoA => 3-Oxohexanoyl-CoA. Acetyl-CoA + Butanoyl-CoA <=> CoA + 3-Oxohexanoyl-CoA (R01177, EC 2.3.1.16). Catalysed by acetyl-CoA acyltransferase 2: acaa2; acetyl-CoA acyltransferase: hadhb.
6) 3-Oxohexanoyl-CoA <=> (S)-Hydroxyhexanoyl-CoA. (S)-Hydroxyhexanoyl-CoA + NAD+ <=> 3-Oxohexanoyl-CoA + NADH + H+ (R04748, EC 1.1.1.211, 1.1.1.35). Catalysed by 3-hydroxyacyl-CoA dehydrogenase: hadh; enoyl-CoA hydratase / long-chain 3-hydroxyacyl-CoA dehydrogenase: hadhab.
7) (S)-Hydroxyhexanoyl-CoA <=> trans-Hex-2-enoyl-CoA. (S)-Hydroxyhexanoyl-CoA <=> trans-Hex-2-enoyl-CoA + H2O (R04749, EC 4.2.1.17). Catalysed by enoyl-CoA hydratase: echs1; enoyl-CoA hydratase / long-chain 3-hydroxyacyl-CoA dehydrogenase: hadhab.
8) trans-Hex-2-enoyl-CoA => Hexanoyl-CoA. trans-Hex-2-enoyl-CoA + NADPH + H+ <=> Hexanoyl-CoA + NADP+ (R06985, EC 1.3.1.38). Catalysed by mitochondrial enoyl-[acyl-carrier protein] reductase / trans-2-enoyl-CoA reductase: mecr.
9) Hexanoyl-CoA + Acetyl-CoA => 3-Oxooctanoyl-CoA. Hexanoyl-CoA + Acetyl-CoA <=> CoA + 3-Oxooctanoyl-CoA (R04747, EC 2.3.1.16). Catalysed by acetyl-CoA acyltransferase 2: acaa2; acetyl-CoA acyltransferase: hadhb.
10) 3-Oxooctanoyl-CoA <=> (S)-3-Hydroxyoctanoyl-CoA. (S)-3-Hydroxyoctanoyl-CoA + NAD+ <=> 3-Oxooctanoyl-CoA + NADH + H+ (R04745, EC 1.1.1.211, 1.1.1.35). Catalysed by 3-hydroxyacyl-CoA dehydrogenase: hadh; enoyl-CoA hydratase / long-chain 3-hydroxyacyl-CoA dehydrogenase: hadhab.
11) (S)-3-Hydroxyoctanoyl-CoA <=> trans-Oct-2-enoyl-CoA. (S)-3-Hydroxyoctanoyl-CoA <=> trans-Oct-2-enoyl-CoA + H2O (R04746, EC 4.2.1.17). Catalysed by enoyl-CoA hydratase: echs1; enoyl-CoA hydratase / long-chain 3-hydroxyacyl-CoA dehydrogenase: hadhab.
12) trans-Oct-2-enoyl-CoA => Octanoyl-CoA. Octanoyl-CoA + NADP+ <=> trans-Oct-2-enoyl-CoA + NADPH + H+ (R03776, EC 1.3.1.38). Catalysed by mitochondrial enoyl-[acyl-carrier protein] reductase / trans-2-enoyl-CoA reductase: mecr.
13) Octanoyl-CoA + Acetyl-CoA => 3-Oxodecanoyl-CoA. Octanoyl-CoA + Acetyl-CoA <=> CoA + 3-Oxodecanoyl-CoA (R03778, EC 2.3.1.16). Catalysed by acetyl-CoA acyltransferase 2: acaa2; acetyl-CoA acyltransferase: hadhb.
14) 3-Oxodecanoyl-CoA <=> (S)-Hydroxydecanoyl-CoA. (S)-Hydroxydecanoyl-CoA + NAD+ <=> 3-Oxodecanoyl-CoA + NADH + H+ (R04743, EC 1.1.1.211, 1.1.1.35). Catalysed by 3-hydroxyacyl-CoA dehydrogenase: hadh; enoyl-CoA hydratase / long-chain 3-hydroxyacyl-CoA dehydrogenase: hadhab.
15) (S)-Hydroxydecanoyl-CoA <=> trans-Dec-2-enoyl-CoA. (S)-Hydroxydecanoyl-CoA <=> trans-Dec-2-enoyl-CoA + H2O (R04744, EC 4.2.1.17). Catalysed by enoyl-CoA hydratase: echs1; enoyl-CoA hydratase / long-chain 3-hydroxyacyl-CoA dehydrogenase: hadhab.
16) trans-Dec-2-enoyl-CoA => Decanoyl-CoA. Decanoyl-CoA + NADP+ <=> trans-Dec-2-enoyl-CoA + NADPH + H+ (R04753, EC 1.3.1.38). Catalysed by mitochondrial enoyl-[acyl-carrier protein] reductase / trans-2-enoyl-CoA reductase: mecr.
17) Decanoyl-CoA + Acetyl-CoA => 3-Oxododecanoyl-CoA. Decanoyl-CoA + Acetyl-CoA <=> CoA + 3-Oxododecanoyl-CoA (R04742, EC 2.3.1.16). Catalysed by acetyl-CoA acyltransferase 2: acaa2; acetyl-CoA acyltransferase: hadhb.
18) 3-Oxododecanoyl-CoA <=> (S)-3-Hydroxydodecanoyl-CoA. (S)-3-Hydroxydodecanoyl-CoA + NAD+ <=> 3-Oxododecanoyl-CoA + NADH + H+ (R04741, EC 1.1.1.211, 1.1.1.35). Catalysed by 3-hydroxyacyl-CoA dehydrogenase: hadh; enoyl-CoA hydratase / long-chain 3-hydroxyacyl-CoA dehydrogenase: hadhab.
19) (S)-3-Hydroxydodecanoyl-CoA <=> 2-trans-Dodecenoyl-CoA. (S)-3-Hydroxydodecanoyl-CoA <=> 2-trans-Dodecenoyl-CoA + H2O (R04170, EC 4.2.1.17). Catalysed by enoyl-CoA hydratase: echs1; enoyl-CoA hydratase / long-chain 3-hydroxyacyl-CoA dehydrogenase: hadhab.
20) 2-trans-Dodecenoyl-CoA => Lauroyl-CoA. Lauroyl-CoA + NADP+ <=> 2-trans-Dodecenoyl-CoA + NADPH + H+ (R03856, EC 1.3.1.38). Catalysed by mitochondrial enoyl-[acyl-carrier protein] reductase / trans-2-enoyl-CoA reductase: mecr.
21) Lauroyl-CoA + Acetyl-CoA => 3-Oxotetradecanoyl-CoA. Lauroyl-CoA + Acetyl-CoA <=> CoA + 3-Oxotetradecanoyl-CoA (R03858, EC 2.3.1.16). Catalysed by acetyl-CoA acyltransferase 2: acaa2; acetyl-CoA acyltransferase: hadhb.
22) 3-Oxotetradecanoyl-CoA <=> (S)-3-Hydroxytetradecanoyl-CoA. (S)-3-Hydroxytetradecanoyl-CoA + NAD+ <=> 3-Oxotetradecanoyl-CoA + NADH (R04739, EC 1.1.1.211, 1.1.1.35). Catalysed by 3-hydroxyacyl-CoA dehydrogenase: hadh; enoyl-CoA hydratase / long-chain 3-hydroxyacyl-CoA dehydrogenase: hadhab.
23) (S)-3-Hydroxytetradecanoyl-CoA <=> trans-Tetradec-2-enoyl-CoA. (S)-3-Hydroxytetradecanoyl-CoA <=> trans-Tetradec-2-enoyl-CoA + H2O (R04740, EC 4.2.1.17). Catalysed by enoyl-CoA hydratase: echs1; enoyl-CoA hydratase / long-chain 3-hydroxyacyl-CoA dehydrogenase: hadhab.
24) trans-Tetradec-2-enoyl-CoA => Tetradecanoyl-CoA. Tetradecanoyl-CoA + NADP+ <=> trans-Tetradec-2-enoyl-CoA + NADPH + H+ (R03989, EC 1.3.1.38). Catalysed by mitochondrial enoyl-[acyl-carrier protein] reductase / trans-2-enoyl-CoA reductase: mecr.
25) Tetradecanoyl-CoA + Acetyl-CoA => 3-Oxopalmitoyl-CoA. Tetradecanoyl-CoA + Acetyl-CoA <=> CoA + 3-Oxopalmitoyl-CoA (R03991, EC 2.3.1.16). Catalysed by acetyl-CoA acyltransferase 2: acaa2; acetyl-CoA acyltransferase: hadhb.
26) 3-Oxopalmitoyl-CoA <=> (S)-3-Hydroxyhexadecanoyl-CoA. (S)-3-Hydroxyhexadecanoyl-CoA + NAD+ <=> 3-Oxopalmitoyl-CoA + NADH + H+ (R04737, EC 1.1.1.211, 1.1.1.35). Catalysed by 3-hydroxyacyl-CoA dehydrogenase: hadh; enoyl-CoA hydratase / long-chain 3-hydroxyacyl-CoA dehydrogenase: hadhab.
27) (S)-3-Hydroxyhexadecanoyl-CoA <=> trans-Hexadec-2-enoyl-CoA. (S)-3-Hydroxyhexadecanoyl-CoA <=> trans-Hexadec-2-enoyl-CoA + H2O (R04738, EC 4.2.1.17). Catalysed by enoyl-CoA hydratase: echs1; enoyl-CoA hydratase / long-chain 3-hydroxyacyl-CoA dehydrogenase: hadhab.
28) trans-Hexadec-2-enoyl-CoA => Palmitoyl-CoA. Palmitoyl-CoA + NADP+ <=> trans-Hexadec-2-enoyl-CoA + NADPH + H+ (R01278, EC 1.3.1.38). Catalysed by mitochondrial enoyl-[acyl-carrier protein] reductase / trans-2-enoyl-CoA reductase: mecr.

Further reactions
- Palmitoyl-CoA => Hexadecanoic acid. Palmitoyl-CoA + H2O <=> CoA + Hexadecanoic acid (R01274, EC 3.1.2.2, 3.1.2.22). Catalysed by acyl-coenzyme A thioesterase 1/2/4: 128428674, 128444850, 128454953, acot20 (128459919); palmitoyl-protein thioesterase: 128450001, ppt2b (128461251), ppt1 (128461885); acyl-coenzyme A thioesterase 7: acot7 (128442679).
- Malonyl-CoA + Very-long-chain acyl-CoA => Very-long-chain 3-oxoacyl-CoA. Very-long-chain acyl-CoA + Malonyl-CoA <=> Very-long-chain 3-oxoacyl-CoA + CO2 + CoA (R10825, EC 2.3.1.199). Catalysed by elongation of very long chain fatty acids protein 6: 128427380, elovl6 (128446267), 128453018; elongation of very long chain fatty acids protein 5: elovl5 (128453209); elongation of very long chain fatty acids protein 1: elovl1b (128448582), elovl1a (128455127); elongation of very long chain fatty acids protein 4: elovl8b (128447843), elovl4a (128449478), elovl8a (128455244), 128460136; elongation of very long chain fatty acids protein 7: elovl7a (128438923).
- Very-long-chain 3-oxoacyl-CoA => Very-long-chain (3R)-3-hydroxyacyl-CoA. Very-long-chain (3R)-3-hydroxyacyl-CoA + NADP+ <=> Very-long-chain 3-oxoacyl-CoA + NADPH + H+ (R10826, EC 1.1.1.330). Catalysed by 17beta-estradiol 17-dehydrogenase / very-long-chain 3-oxoacyl-CoA reductase: hsd17b12b (128440906), hsd17b12a (128444202), hsd20b2 (128457079).
- Very-long-chain (3R)-3-hydroxyacyl-CoA => Very-long-chain trans-2,3-dehydroacyl-CoA. Very-long-chain (3R)-3-hydroxyacyl-CoA <=> Very-long-chain trans-2,3-dehydroacyl-CoA + H2O (R10827, EC 4.2.1.134). Catalysed by very-long-chain (3R)-3-hydroxyacyl-CoA dehydratase: hacd1 (128425686), hacd4 (128430052), 128442715, hacd3 (128444198), hacd2 (128456073).
- Very-long-chain trans-2,3-dehydroacyl-CoA => Long-chain acyl-CoA. Very-long-chain acyl-CoA + NADP+ <=> Very-long-chain trans-2,3-dehydroacyl-CoA + NADPH + H+ (R10828, EC 1.3.1.93). Catalysed by very-long-chain enoyl-CoA reductase: tecrl2a (128425501), tecrb (128431009), tecra (128458665).
- Long-chain acyl-CoA => Long-chain fatty acid. Long-chain acyl-CoA + H2O <=> Long-chain fatty acid + CoA (R09450, EC 3.1.2.2). Catalysed by acyl-coenzyme A thioesterase 1/2/4: 128428674, 128444850, 128454953, acot20; acyl-coenzyme A thioesterase THEM4: them4 (128450094); acyl-coenzyme A thioesterase 7: acot7; acyl-coenzyme A thioesterase MBLAC2: mblac2 (128438796).

Modules complete in this genome
- Fatty acid elongation in endoplasmic reticulum (M00415)
- Fatty acid elongation in mitochondria (M00085)
